Organism: Capsicum annuum
Source: MapMan bin assignment (PLAZA 5.0)

Synthase (2):
CAN.G825.21, CAN.G862.21

MapMan bin: Amino acid metabolism > biosynthesis > aspartate family > aspartate-derived amino acids > threonine
Identifier: 4.1.2.2.7
Parent bin: Amino acid metabolism > biosynthesis > aspartate family > aspartate-derived amino acids
Child terms with annotated genes: Amino acid metabolism > biosynthesis > aspartate family > aspartate-derived amino acids > threonine > threonine synthase (2)
